Coenzyme F0 biosynthesis in Nonomuraea maritima

Class: Cofactor biosynthesis. Proteins placed by automatic annotation (unreviewed entries).

Member: 5-amino-6-(D-ribitylamino)uracil--L-tyrosine 4-hydroxyphenyl transferase (EC 2.5.1.147); 7,8-didemethyl-8-hydroxy-5-deazariboflavin synthase (EC 4.3.1.32). Genes: SAMN05421874_106190 (A0A1G9AG69)
  5-amino-6-(D-ribitylamino)uracil + L-tyrosine + S-adenosyl-L-methionine = 5-amino-5-(4-hydroxybenzyl)-6-(D-ribitylimino)-5,6-dihydrouracil + 2-iminoacetate + 5'-deoxyadenosine + L-methionine + H(+) [RHEA:55200]
  5-amino-5-(4-hydroxybenzyl)-6-(D-ribitylimino)-5,6-dihydrouracil + S-adenosyl-L-methionine = 7,8-didemethyl-8-hydroxy-5-deazariboflavin + 5'-deoxyadenosine + L-methionine + NH4(+) + H(+) [RHEA:55204]
